Organism: Zobellella endophytica. Proteins placed by automatic annotation (unreviewed entries).

Sub-pathway: FMN from riboflavin (ATP route)
Step 1 of 1: riboflavin kinase (EC 2.7.1.26); FAD synthase (EC 2.7.7.2). Genes: C7H85_16990 (A0A2P7QXJ3)
  riboflavin + ATP = FMN + ADP + H(+) [RHEA:14357]
  FMN + ATP + H(+) = FAD + diphosphate [RHEA:17237]

Pathway: FMN biosynthesis (cofactor biosynthesis) in Zobellella endophytica.
